MapMan bin: RNA processing > pre-RNA splicing > U2-type-intron-specific major spliceosome > U5 small nuclear ribonucleoprotein particle (snRNP) > protein factor (snRNP40/U5-40kDa)
Species: Spirodela polyrhiza
Database: MapMan bin assignment (MapMan store resource 545)
Identifier: 16.1.1.4.3
Parent bin: RNA processing > pre-RNA splicing > U2-type-intron-specific major spliceosome > U5 small nuclear ribonucleoprotein particle (snRNP)

Genes assigned to this bin (1):
- spipo13g0014900
